Organism: Digitaria exilis
Source: MapMan bin assignment (PLAZA 5.0)

Genes assigned to this bin (3):
- Dexi6A01G0006150
- Dexi2A01G0012070
- Dexi6B01G0005600

MapMan bin: RNA processing > RNA 3'-end processing > mRNA polyadenylation > Cleavage Factor II (CF-IIm) complex > component Pcf11
Identifier: 16.3.1.5.2
Parent bin: RNA processing > RNA 3'-end processing > mRNA polyadenylation > Cleavage Factor II (CF-IIm) complex
